Organism: Saccharopolyspora aridisoli. Proteins placed by automatic annotation (unreviewed entries).

Member: ribonucleoside-diphosphate reductase (EC 1.17.4.1). Genes: E1161_21105 (A0A4R4UHG5), E1161_21110 (A0A4V2Y6U3)
  a 2'-deoxyribonucleoside 5'-diphosphate + [thioredoxin]-disulfide + H2O = a ribonucleoside 5'-diphosphate + [thioredoxin]-dithiol [RHEA:23252]

Pathway: DNA replication (genetic information processing) in Saccharopolyspora aridisoli.
